Fatty acid beta-oxidation in Phaethon lepturus

Class: Lipid metabolism. Proteins placed by automatic annotation (unreviewed entries).

Member: carnitine O-palmitoyltransferase (EC 2.3.1.21); carnitine O-octanoyltransferase (EC 2.3.1.137). Genes: N335_12338 (A0A091T443)
  (R)-carnitine + hexadecanoyl-CoA = O-hexadecanoyl-(R)-carnitine + CoA [RHEA:12661]
  octanoyl-CoA + (R)-carnitine = O-octanoyl-(R)-carnitine + CoA [RHEA:17177]
  4,8-dimethylnonanoyl-CoA + (R)-carnitine = O-4,8-dimethylnonanoyl-(R)-carnitine + CoA [RHEA:44860]
  (5Z)-tetradecenoyl-CoA + (R)-carnitine = O-(5Z)-tetradecenoyl-(R)-carnitine + CoA [RHEA:44852]
  (9Z)-tetradecenoyl-CoA + (R)-carnitine = O-(9Z)-tetradecenoyl-(R)-carnitine + CoA [RHEA:44848]
  dodecanoyl-CoA + (R)-carnitine = O-dodecanoyl-R-carnitine + CoA [RHEA:40279]
  (R)-carnitine + (9Z)-octadecenoyl-CoA = O-(9Z)-octadecenoyl-(R)-carnitine + CoA [RHEA:44856]
  decanoyl-CoA + (R)-carnitine = O-decanoyl-(R)-carnitine + CoA [RHEA:44828]
  (R)-carnitine + octadecanoyl-CoA = O-octadecanoyl-(R)-carnitine + CoA [RHEA:44840]
  tetradecanoyl-CoA + (R)-carnitine = O-tetradecanoyl-(R)-carnitine + CoA [RHEA:44832]
  eicosanoyl-CoA + (R)-carnitine = O-eicosanoyl-(R)-carnitine + CoA [RHEA:44844]
